A KEGG organism pathway
Organism: Methylotuvimicrobium buryatense (Prokaryotes > Bacteria > other Gammaproteobacteria > Methylotuvimicrobium)
Projected from a reference pathway through KEGG orthologs, so not all of it need apply to this organism.

Interactions and regulation (reference wiring, genes placed by orthology):
  Orthophosphate is linked to phoR (relation type not given).
  phoR activates phoB by phosphorylation.
  phoB induces expression of EQU24_18995 [ALP].
  Magnesium cation is linked to EQU24_09225 [phoQ] (relation type not given).
  EQU24_09225 [phoQ] activates EQU24_04875 [phoP] by phosphorylation.
  Polymyxin B is linked to EQU24_09225 [phoQ] (relation type not given).
  csrA induces expression of EQU24_18970 [barA].
  EQU24_18970 [barA] activates EQU24_06150 [uvrY]/EQU24_06550 [uvrY]/EQU24_18150 [uvrY] by phosphorylation.
  EQU24_21290 [baeS] activates EQU24_21285 [baeR] by phosphorylation.
  L-Noradrenaline/L-Adrenaline activates EQU24_00855 [qseC].
  EQU24_00855 [qseC] activates EQU24_00860 [qseB] by phosphorylation.
  EQU24_00860 [qseB] induces expression of EQU24_17680 [fliC]/EQU24_17695 [fliC], EQU24_15915 [fliA] and EQU24_06140 [motA] group (EQU24_06140 [motA], EQU24_11325 [motA], EQU24_14295 [motA], EQU24_15890 [motA]).
  Nitrogen is linked to EQU24_07190 [glnL] and EQU24_18055 [ntrY] (relation type not given).
  EQU24_18055 [ntrY] activates EQU24_18060 [ntrX] by phosphorylation.
  EQU24_18060 [ntrX] induces expression of nifA.
  EQU24_07190 [glnL] activates ntrC by phosphorylation.
  ntrC induces expression of EQU24_07185 [glnA].
  EQU24_04210 [pilS] activates the complex of EQU24_04205 [pilR] + EQU24_03190 [rpoN] by phosphorylation.
  The complex of EQU24_04205 [pilR] + EQU24_03190 [rpoN] induces expression of EQU24_04275 [pilA].
  L-Noradrenaline/L-Adrenaline is linked to EQU24_00855 [qseC] (relation type not given).
  Hydrogen is linked to the complex of EQU24_20340 [hupU] + EQU24_20335 [hupV] (relation type not given).
  The complex of EQU24_05050 [cheA] group (EQU24_05050 [cheA], EQU24_07785 [cheA], EQU24_10530 [cheA], EQU24_10635 [cheA], EQU24_15900 [cheA], EQU24_21430 [cheA]) + EQU24_20460 [aer] group (EQU24_20460 [aer], EQU24_05035 [mcp], EQU24_05065 [mcp], EQU24_07745 [mcp], EQU24_07775 [mcp], EQU24_09345 [mcp], EQU24_09970 [mcp], EQU24_10525 [mcp], EQU24_10545 [mcp], EQU24_10665 [mcp], EQU24_21415 [mcp], EQU24_21435 [mcp], EQU24_21445 [mcp]) + EQU24_05060 [cheW] group (EQU24_05060 [cheW], EQU24_07770 [cheW], EQU24_07780 [cheW], EQU24_10520 [cheW], EQU24_10660 [cheW], EQU24_15870 [cheW], EQU24_15875 [cheW], EQU24_21440 [cheW]) activates cheY group (cheY, EQU24_05040 [cheY], EQU24_07790 [cheY], EQU24_10540 [cheY], EQU24_10625 [cheY], EQU24_10640 [cheY], EQU24_13350 [cheY], EQU24_21295 [cheY], EQU24_21420 [cheY]), cheB group (cheB, EQU24_05020 [cheB], EQU24_07750 [cheB], EQU24_10575 [cheB], EQU24_15895 [cheB], EQU24_07355 [cheBR], EQU24_08540 [cheBR], EQU24_14615 [cheBR], EQU24_16685 [cheBR], EQU24_21460 [cheBR]) and EQU24_16860 [cheV] by phosphorylation.
  cheB group inhibits EQU24_20460 [aer] group by demethylation.
  EQU24_05030 [cheR] group (EQU24_05030 [cheR], EQU24_07760 [cheR], EQU24_10580 [cheR], EQU24_10645 [cheR], EQU24_16855 [cheR], EQU24_21450 [cheR], EQU24_07355 [cheBR], EQU24_08540 [cheBR], EQU24_14615 [cheBR], EQU24_16685 [cheBR], EQU24_21460 [cheBR]) activates EQU24_20460 [aer] group by methylation.
  EQU24_04900 [flrA] induces expression of EQU24_04905 [flrB].
  EQU24_04905 [flrB] activates EQU24_04910 [flrC] by phosphorylation.
  EQU24_03190 [rpoN] induces expression of EQU24_04905 [flrB].
  EQU24_13835 [regB] activates EQU24_13840 [regA] by phosphorylation.
  EQU24_13840 [regA] induces expression of nifA, petA, EQU24_03110 [CYTB], EQU24_03105 [CYC1] and cydX.
  EQU24_06570 [hsbR]/EQU24_07730 [hsbR] inhibits EQU24_07740 [hsbA] by phosphorylation.
  EQU24_07740 [hsbA] inhibits flgM.
  flgM inhibits EQU24_15915 [fliA].

Genes:
  phoR (EQU24_15645): phosphate regulon sensor histidine kinase PhoR [K07636; EC 2.7.13.3]
  phoB (EQU24_15650): phosphate regulon transcriptional regulatory protein PhoB [K07657]
  EQU24_18995: alkaline phosphatase [K01077; EC 3.1.3.1]
  pstS (EQU24_12780): phosphate ABC transporter substrate-binding protein PstS family protein [K02040]
  EQU24_13670: PstS family phosphate ABC transporter substrate-binding protein [K02040]
  EQU24_09225: GHKL domain-containing protein [K07637; EC 2.7.13.3]
  EQU24_04875: response regulator transcription factor [K07660]
  EQU24_02855: DegQ family serine endoprotease [K04771; EC 3.4.21.107]
  EQU24_13375: DegQ family serine endoprotease [K04771; EC 3.4.21.107]
  EQU24_21290: HAMP domain-containing protein [K07642; EC 2.7.13.3]
  EQU24_21285: response regulator [K07664]
  EQU24_09720: TolC family protein [K07796]
  EQU24_09715: efflux RND transporter periplasmic adaptor subunit [K07798]
  EQU24_09710: efflux RND transporter permease subunit [K07787]
  EQU24_00855: two-component sensor histidine kinase [K07645; EC 2.7.13.3]
  EQU24_00860: response regulator [K07666]
  EQU24_17680: flagellin [K02406]
  EQU24_17695: flagellin [K02406]
  EQU24_15915: RNA polymerase sigma factor FliA [K02405]
  EQU24_06140: chemotaxis protein MotA [K02556]
  EQU24_11325: flagellar motor protein PomA [K02556]
  EQU24_14295: motility protein A [K02556]
  EQU24_15890: flagellar motor protein [K02556]
  EQU24_10805: heme A synthase [K02259; EC 1.17.99.9]
  dnaA (EQU24_00005): chromosomal replication initiator protein DnaA [K02313]
  EQU24_12230: peptidase M15 [K08641; EC 3.4.13.22]
  EQU24_09115: triphosphoribosyl-dephospho-CoA synthase [K05966; EC 2.4.2.52]
  EQU24_04695: NAD-dependent malic enzyme [K00027; EC 1.1.1.38]
  EQU24_17195: MFS transporter [K08177]
  EQU24_06545: two-component sensor histidine kinase [K07675; EC 2.7.13.3]
  EQU24_18970: response regulator [K07678; EC 2.7.13.3]
  EQU24_06150: response regulator [K07689]
  EQU24_06550: response regulator transcription factor [K07689]
  EQU24_18150: response regulator transcription factor [K07689]
  csrA (EQU24_07950): carbon storage regulator [K03563]
  EQU24_09340: transporter substrate-binding domain-containing protein [K07679; EC 2.7.13.3]
  EQU24_16040: Flp family type IVb pilin [K02651]
  cpaB (EQU24_16025): Flp pilus assembly protein CpaB [K02279]
  EQU24_16020: type II and III secretion system protein family protein [K02280]
  EQU24_16015: hypothetical protein [K02282]
  EQU24_16010: CpaF family protein [K02283; EC 7.4.2.8]
  EQU24_16005: type II secretion system protein [K12510]
  EQU24_16000: type II secretion system F family protein [K12511]
  EQU24_15985: hypothetical protein [K27080]
  glnD (EQU24_05530): [protein-PII] uridylyltransferase [K00990; EC 2.7.7.59]
  EQU24_07190: nitrogen regulation protein NR(II) [K07708; EC 2.7.13.3]
  ntrC (EQU24_07195): nitrogen regulation protein NR(I) [K07712]
  EQU24_07185: glutamate--ammonia ligase [K01915; EC 6.3.1.2]
  EQU24_18055: HAMP domain-containing protein [K13598; EC 2.7.13.3]
  EQU24_18060: sigma-54-dependent Fis family transcriptional regulator [K13599]
  nifA (EQU24_17280): nif-specific transcriptional activator NifA [K02584]
  EQU24_19130: sigma-54-dependent Fis family transcriptional regulator [K07714]
  EQU24_04210: HAMP domain-containing histidine kinase [K02668; EC 2.7.13.3]
  EQU24_04205: sigma-54-dependent Fis family transcriptional regulator [K02667]
  EQU24_03190: RNA polymerase factor sigma-54 [K03092]
  EQU24_04275: pilin [K02650]
  EQU24_20340: NADH:ubiquinone oxidoreductase [K23548; EC 1.12.99.6]
  EQU24_20335: hydrogenase [K23549; EC 1.12.99.6]
  EQU24_05030: protein-glutamate O-methyltransferase CheR [K00575; EC 2.1.1.80]
  EQU24_07760: chemotaxis protein CheR [K00575; EC 2.1.1.80]
  EQU24_10580: protein-glutamate O-methyltransferase CheR [K00575; EC 2.1.1.80]
  EQU24_10645: protein-glutamate O-methyltransferase CheR [K00575; EC 2.1.1.80]
  EQU24_16855: protein-glutamate O-methyltransferase CheR [K00575; EC 2.1.1.80]
  EQU24_21450: methyltransferase domain-containing protein [K00575; EC 2.1.1.80]
  EQU24_07355: EAL domain-containing protein [K13924; EC 2.1.1.80, 3.1.1.61]
  EQU24_08540: PAS domain-containing protein [K13924; EC 2.1.1.80, 3.1.1.61]
  EQU24_14615: chemotaxis protein CheB [K13924; EC 2.1.1.80, 3.1.1.61]
  EQU24_16685: EAL domain-containing protein [K13924; EC 2.1.1.80, 3.1.1.61]
  EQU24_21460: PAS domain S-box protein [K13924; EC 2.1.1.80, 3.1.1.61]
  EQU24_05035: hypothetical protein [K03406]
  EQU24_05065: HAMP domain-containing protein [K03406]
  EQU24_07745: chemotaxis protein [K03406]
  EQU24_07775: PAS domain S-box protein [K03406]
  EQU24_09345: methyl-accepting chemotaxis protein [K03406]
  EQU24_09970: methyl-accepting chemotaxis protein [K03406]
  EQU24_10525: methyl-accepting chemotaxis protein [K03406]
  EQU24_10545: methyl-accepting chemotaxis protein [K03406]
  EQU24_10665: methyl-accepting chemotaxis protein [K03406]
  EQU24_21415: chemotaxis protein [K03406]
  EQU24_21435: methyl-accepting chemotaxis protein [K03406]
  EQU24_21445: PAS domain S-box protein [K03406]
  EQU24_20460: PAS domain S-box protein [K03776]
  EQU24_05060: purine-binding chemotaxis protein CheW [K03408]
  EQU24_07770: chemotaxis protein CheW [K03408]
  EQU24_07780: purine-binding chemotaxis protein CheW [K03408]
  EQU24_10520: chemotaxis protein CheW [K03408]
  EQU24_10660: chemotaxis protein CheW [K03408]
  EQU24_15870: chemotaxis protein CheW [K03408]
  EQU24_15875: chemotaxis protein CheW [K03408]
  EQU24_21440: chemotaxis protein CheW [K03408]
  EQU24_05050: chemotaxis protein CheA [K03407; EC 2.7.13.3]
  EQU24_07785: chemotaxis protein CheA [K03407; EC 2.7.13.3]
  EQU24_10530: chemotaxis protein CheA [K03407; EC 2.7.13.3]
  EQU24_10635: chemotaxis protein CheA [K03407; EC 2.7.13.3]
  EQU24_15900: chemotaxis protein CheA [K03407; EC 2.7.13.3]
  EQU24_21430: chemotaxis protein CheA [K03407; EC 2.7.13.3]
  EQU24_05040: response regulator [K03413]
  EQU24_07790: response regulator [K03413]
  EQU24_10540: response regulator [K03413]
  EQU24_10625: response regulator [K03413]
  EQU24_10640: response regulator [K03413]
  EQU24_13350: response regulator [K03413]
  cheY (EQU24_15910): chemotaxis protein CheY [K03413]
  EQU24_21295: response regulator [K03413]
  EQU24_21420: response regulator [K03413]
  EQU24_05020: chemotaxis response regulator protein-glutamate methylesterase [K03412; EC 3.1.1.61, 3.5.1.44]
  EQU24_07750: chemotaxis response regulator protein-glutamate methylesterase [K03412; EC 3.1.1.61, 3.5.1.44]
  EQU24_10575: chemotaxis response regulator protein-glutamate methylesterase [K03412; EC 3.1.1.61, 3.5.1.44]
  cheB (EQU24_10655): chemotaxis-specific protein-glutamate methyltransferase CheB [K03412; EC 3.1.1.61, 3.5.1.44]
  EQU24_15895: chemotaxis response regulator protein-glutamate methylesterase [K03412; EC 3.1.1.61, 3.5.1.44]
  EQU24_16860: chemotaxis signal transduction protein CheV [K03415]
  EQU24_20095: response regulator [K11443]
  EQU24_12405: C4-dicarboxylate ABC transporter [K11688]
  EQU24_15280: TRAP transporter substrate-binding protein [K11688]
  EQU24_12410: TRAP transporter small permease [K11689]
  EQU24_12890: TRAP transporter small permease subunit [K11689]
  EQU24_12415: TRAP transporter large permease subunit [K11690]
  EQU24_12895: TRAP transporter large permease subunit [K11690]
  EQU24_04900: sigma-54-dependent Fis family transcriptional regulator [K10941]
  EQU24_04905: PAS domain-containing protein [K10942; EC 2.7.13.3]
  EQU24_04910: sigma-54-dependent Fis family transcriptional regulator [K10943]
  crp (EQU24_00105): cAMP-activated global transcriptional regulator CRP [K10914]
  EQU24_00270: Crp/Fnr family transcriptional regulator [K10914]
  EQU24_13835: HAMP domain-containing histidine kinase [K15011; EC 2.7.13.3]
  EQU24_13840: response regulator transcription factor [K15012]
  petA (EQU24_03115): ubiquinol-cytochrome c reductase iron-sulfur subunit [K00411; EC 7.1.1.8]
  EQU24_03110: cytochrome bc complex cytochrome b subunit [K00412]
  EQU24_03105: cytochrome c1 [K00413]
  cydX (EQU24_01760): cytochrome bd-I oxidase subunit CydX [K00424; EC 7.1.1.7]
  EQU24_01510: TolC family protein [K12340]
  EQU24_05830: channel protein TolC [K12340]
  EQU24_09205: TolC family protein [K12340]
  EQU24_15560: type I secretion protein TolC [K12340]
  EQU24_15610: TolC family protein [K12340]
  EQU24_06400: sugar transporter [K01991]
  EQU24_09975: low molecular weight phosphotyrosine protein phosphatase [K25307; EC 3.1.3.48]
  EQU24_13945: UDP-N-acetylglucosamine 2-epimerase (non-hydrolyzing) [K01791; EC 5.1.3.14]
  EQU24_18820: UDP-N-acetyl-D-mannosamine dehydrogenase [K02472; EC 1.1.1.336]
  EQU24_01890: FecR family protein [K07165]
  EQU24_01905: FecR family protein [K07165]
  EQU24_11875: FecR family protein [K07165]
  EQU24_06570: fused response regulator/phosphatase [K20977]
  EQU24_07730: ATP-binding protein [K20977]
  EQU24_07740: anti-sigma factor antagonist [K20978]
  flgM (EQU24_16870): flagellar biosynthesis anti-sigma factor FlgM [K02398]

Name of this pathway: Two-component system - Methylotuvimicrobium buryatense
KEGG pathway mbur02020
Class: Environmental Information Processing > Signal transduction
